A KEGG organism pathway
Organism: Streptococcus suis D12 (serotype 9) (Prokaryotes > Bacteria > Bacilli > Streptococcus)
Projected from a reference pathway through KEGG orthologs, so not all of it need apply to this organism.

[Reactions]
  L-Leucine <=> 4-Methyl-2-oxopentanoate. L-Leucine + 2-Oxoglutarate <=> 4-Methyl-2-oxopentanoate + L-Glutamate (R01090, EC 2.6.1.42). Catalysed by branched-chain amino acid aminotransferase: SSUD12_1058.
  Enzyme N6-(dihydrolipoyl)lysine => Enzyme N6-(lipoyl)lysine. Enzyme N6-(dihydrolipoyl)lysine + NAD+ <=> Enzyme N6-(lipoyl)lysine + NADH + H+ (R07618, EC 1.8.1.4). Catalysed by dihydrolipoyl dehydrogenase: SSUD12_1812.
  Acetyl-CoA <=> Acetoacetyl-CoA. 2 Acetyl-CoA <=> CoA + Acetoacetyl-CoA (R00238, EC 2.3.1.9). Catalysed by acetyl-CoA C-acetyltransferase: SSUD12_1595.
  Acetyl-CoA + Acetoacetyl-CoA => (S)-3-Hydroxy-3-methylglutaryl-CoA. (S)-3-Hydroxy-3-methylglutaryl-CoA + CoA <=> Acetyl-CoA + H2O + Acetoacetyl-CoA (R01978, EC 2.3.3.10). Catalysed by hydroxymethylglutaryl-CoA synthase: SSUD12_1596.
  L-Valine <=> 3-Methyl-2-oxobutanoic acid. L-Valine + 2-Oxoglutarate <=> 3-Methyl-2-oxobutanoic acid + L-Glutamate (R01214, EC 2.6.1.42). Catalysed by branched-chain amino acid aminotransferase: SSUD12_1058.
  L-Isoleucine <=> (S)-3-Methyl-2-oxopentanoic acid. L-Isoleucine + 2-Oxoglutarate <=> (S)-3-Methyl-2-oxopentanoic acid + L-Glutamate (R02199, EC 2.6.1.42). Catalysed by branched-chain amino acid aminotransferase: SSUD12_1058.

[Compounds on the reference map, across all species]
Acetyl-CoA; Thiamin diphosphate; Succinyl-CoA; Propanoyl-CoA; L-Leucine; 3-Methyl-2-oxobutanoic acid; Acetoacetate; L-Valine; 4-Methyl-2-oxopentanoate; Acetoacetyl-CoA; 2-Methyl-3-oxopropanoate; (S)-3-Hydroxy-3-methylglutaryl-CoA; L-Isoleucine; 2-Methylpropanoyl-CoA; (S)-3-Methyl-2-oxopentanoic acid; (S)-Methylmalonyl-CoA; (R)-3-Amino-2-methylpropanoate; (R)-Methylmalonyl-CoA; Methylmalonate; 3-Methylbutanoyl-CoA; 3-Methylcrotonyl-CoA; 3-Methylglutaconyl-CoA; L-3-Aminoisobutanoate; 2-Methylacetoacetyl-CoA; 2-Methylbut-2-enoyl-CoA; 2-Methylprop-2-enoyl-CoA; (2S,3S)-3-Hydroxy-2-methylbutanoyl-CoA; Branched chain fatty acid; 3-Hydroxyisovaleryl-CoA; (S)-3-Hydroxyisobutyryl-CoA; (S)-3-Hydroxyisobutyrate; (S)-Methylmalonate semialdehyde; Enzyme N6-(lipoyl)lysine; Enzyme N6-(dihydrolipoyl)lysine; 3-Methyl-1-hydroxybutyl-ThPP; [Dihydrolipoyllysine-residue (2-methylpropanoyl)transferase] S-(3-methylbutanoyl)dihydrolipoyllysine; 2-Methyl-1-hydroxypropyl-ThPP; [Dihydrolipoyllysine-residue (2-methylpropanoyl)transferase] S-(2-methylpropanoyl)dihydrolipoyllysine; 2-Methyl-1-hydroxybutyl-ThPP; [Dihydrolipoyllysine-residue (2-methylpropanoyl)transferase] S-(2-methylbutanoyl)dihydrolipoyllysine; (S)-2-Methylbutanoyl-CoA; 3-Hydroxyisovalerate

The pathway described above: Valine, leucine and isoleucine degradation - Streptococcus suis D12 (serotype 9)
KEGG pathway ssk00280
Class: Metabolism > Amino acid metabolism

[Related pathways]
  Citrate cycle (TCA cycle); Pyrimidine metabolism; Valine, leucine and isoleucine biosynthesis; Propanoate metabolism; Terpenoid backbone biosynthesis
